Pyruvate fermentation to lactate in Thinocorus orbignyianus

Class: Fermentation. Proteins placed by automatic annotation (unreviewed entries).

Sub-pathway: (S)-lactate from pyruvate
Step 1 of 1: L-lactate dehydrogenase (EC 1.1.1.27). Genes: Ldhb (THIORB_R03257, A0A7L1XNV5), Ldha (THIORB_R11084, A0A7L1XTN6)
  (S)-lactate + NAD(+) = pyruvate + NADH + H(+) [RHEA:23444]
